# ABC transporters - Actinomyces israelii
KEGG pathway air02010
Organism: Actinomyces israelii (Prokaryotes > Bacteria > Actinomycetota > Actinomyces)
Genes are placed on KEGG's reference pathway by orthology. The organism may not use every step.
Class: Environmental Information Processing > Membrane transport

Interactions and regulation (reference wiring, genes placed by orthology)
  Key: -> activation, -| inhibition, => induced expression, =| repressed expression, --- binding, -+- dissociation, ..> indirect effect, -/- lost interaction, ... state change.
  Thiamine is linked to the complex of cysA_2 + modB_1 + thiB (relation type not given)
  Fe3+ is linked to the complex of potA + modB_2 + NCTC12972_02033 [afuA] (relation type not given)
  Molybdate is linked to the complex of cysA_1 + modA (relation type not given)
  Lipoprotein is linked to lolD_2/lolD_5 (relation type not given)
  Maltose/Maltodextrin is linked to ugpC (relation type not given)
  Betaine/Choline/L-Proline is linked to the complex of proV + yehW/yehY + opuCC (relation type not given)
  Galactose oligosaccharide/Cyclomaltodextrin/Maltodextrin is linked to ugpC (relation type not given)
  Melibiose/Raffinose/Isomaltotriose is linked to the complex of ugpC + ycjP_5 + ugpA_2 + NCTC12972_01878 [msmE] (relation type not given)
  Mannitol/D-Sorbitol is linked to ugpC (relation type not given)
  D-Methionine is linked to the complex of metN + metP + metQ (relation type not given)
  Sucrose/Maltose/alpha,alpha-Trehalose is linked to the complex of NCTC12972_01843 [aglE] + ugpC (relation type not given)
  Oligopeptide is linked to the complex of gsiA_1 + gsiD + oppA (relation type not given)
  Glutathione is linked to the complex of gsiA_2 + oppC + oppB + nikA (relation type not given)
  Cellobiose is linked to ugpC (relation type not given)
  Chitobiose is linked to the complex of ycjP_4 + ugpA_1 + cycB (relation type not given)
  alpha-1,5-L-Arabinobiose/alpha-1,5-L-Arabinotriose/alpha-1,5-L-Arabinotetraose is linked to ugpC (relation type not given)
  Chitobiose is linked to ugpC (relation type not given)
  D-Glucose/D-Mannose is linked to the complex of ugpC + ycjP_1 + ycjO_1 + NCTC12972_00316 [gtsA] (relation type not given)
  Adenosine/Inosine/Uridine is linked to the complex of tmpC + NCTC12972_01246 [nupC] + rbsA_1 + mglC (relation type not given)
  Zinc cation is linked to the complex of glnQ_2 + mntB_3 + adcA (relation type not given)
  Zinc cation/Manganese/Fe2+ is linked to the complex of fhuC_2 + mntB_5 + mntB_6 + troA_3 (relation type not given)
  AI-2/D-Ribose/D-Xylose is linked to the complex of rbsA_2 + rbsC + rbsB (relation type not given)
  Biotin is linked to bioY (relation type not given)
  Biotin is linked to the complex of ykoC + bioY (relation type not given)

Genes
  modA (NCTC12972_00252): Molybdate-binding periplasmic protein precursor [K02020]
  cysA_1 (NCTC12972_00251): Sulfate/thiosulfate import ATP-binding protein CysA [K02017, K02018; EC 7.3.2.5]
  NCTC12972_02033: 2-aminoethylphosphonate ABC transporter substrate-binding protein [K02012]
  modB_2 (NCTC12972_02032): Molybdenum transport system permease protein modB [K02011]
  potA (NCTC12972_02031): Spermidine/putrescine import ATP-binding protein PotA [K02010; EC 7.2.2.7]
  thiB (NCTC12972_02019): Thiamine-binding periplasmic protein precursor [K02064]
  modB_1 (NCTC12972_02020): Molybdenum transport system permease protein modB [K02063]
  cysA_2 (NCTC12972_02021): Sulfate/thiosulfate import ATP-binding protein CysA [K02062; EC 7.6.2.15]
  opuCC (NCTC12972_00382): Osmoprotectant-binding protein [K05845]
  yehW (NCTC12972_00380): Putative osmoprotectant uptake system permease protein yehW [K05846]
  yehY (NCTC12972_00381): Putative osmoprotectant uptake system permease protein yehY [K05846]
  proV (NCTC12972_00379): Glycine betaine/L-proline transport ATP-binding protein ProV [K05847; EC 7.6.2.9]
  ugpC (NCTC12972_01756): sn-glycerol-3-phosphate import ATP-binding protein UgpC [K10112; EC 7.5.2.-]
  NCTC12972_01878: carbohydrate ABC transporter substrate-binding protein, CPR_0540 family [K10117]
  ugpA_2 (NCTC12972_01879): sn-glycerol-3-phosphate transport system permease protein ugpA [K10118]
  ycjP_5 (NCTC12972_01880): Inner membrane ABC transporter permease protein ycjP [K10119]
  NCTC12972_01843: Bacterial extracellular solute-binding protein [K10232]
  cycB (NCTC12972_01839): Cyclodextrin-binding protein precursor [K17244]
  ugpA_1 (NCTC12972_01838): sn-glycerol-3-phosphate transport system permease protein ugpA [K17245]
  ycjP_4 (NCTC12972_01837): Inner membrane ABC transporter permease protein ycjP [K17246]
  tmpC (NCTC12972_01249): Purine nucleoside receptor A [K07335]
  mglC (NCTC12972_01247): Galactoside transport system permease protein mglC [K23535]
  NCTC12972_01246: branched-chain amino acid transporter permease subunit LivH [K23536]
  rbsA_1 (NCTC12972_01248): Ribose import ATP-binding protein RbsA [K23537]
  NCTC12972_00316: P39 [K17315]
  ycjO_1 (NCTC12972_00317): Inner membrane ABC transporter permease protein ycjO [K17316]
  ycjP_1 (NCTC12972_00318): Inner membrane ABC transporter permease protein ycjP [K17317]
  rbsB (NCTC12972_01350): D-ribose-binding periplasmic protein precursor [K10439]
  rbsC (NCTC12972_01351): Ribose transport system permease protein rbsC [K10440]
  rbsA_2 (NCTC12972_01352): Ribose import ATP-binding protein RbsA [K10441; EC 7.5.2.7]
  metQ (NCTC12972_02010): Methionine-binding lipoprotein metQ precursor [K02073]
  metP (NCTC12972_02009): Methionine import system permease protein MetP [K02072]
  metN (NCTC12972_02008): Methionine import ATP-binding protein MetN [K02071]
  oppA (NCTC12972_00101): Periplasmic oligopeptide-binding protein precursor [K15580]
  gsiD (NCTC12972_00103): Glutathione transport system permease protein gsiD [K15582]
  gsiA_1 (NCTC12972_00104): Glutathione import ATP-binding protein GsiA [K10823]
  nikA (NCTC12972_00108): Nickel-binding periplasmic protein precursor [K13889]
  oppB (NCTC12972_00105): Oligopeptide transport system permease protein oppB [K13890]
  oppC (NCTC12972_00106): Oligopeptide transport system permease protein oppC [K13891]
  gsiA_2 (NCTC12972_00107): Glutathione import ATP-binding protein GsiA [K13892]
  adcA (NCTC12972_01005): Probable zinc transport system zinc-binding lipoprotein AdcA precursor [K09815]
  mntB_3 (NCTC12972_01007): Manganese transport system membrane protein mntB [K09816]
  glnQ_2 (NCTC12972_01006): Glutamine transport ATP-binding protein GlnQ [K09817; EC 7.2.2.20]
  troA_3 (NCTC12972_02064): Tromp-1 [K11707]
  mntB_6 (NCTC12972_02062): Manganese transport system membrane protein mntB [K11708]
  mntB_5 (NCTC12972_02061): Manganese transport system membrane protein mntB [K11709]
  fhuC_2 (NCTC12972_02063): Iron(3+)-hydroxamate import ATP-binding protein FhuC [K11710; EC 7.2.2.5]
  bioY (NCTC12972_00099): Biotin ECF transporter S component BioY [K03523]
  ykoC (NCTC12972_00284): Putative HMP/thiamine permease protein YkoC [K16785]
  NCTC12972_01039: Uncharacterized protein conserved in bacteria [K20460]
  NCTC12972_01040: Uncharacterized protein conserved in bacteria [K20461]
  drrA_3 (NCTC12972_01038): Daunorubicin/doxorubicin resistance ATP-binding protein DrrA [K20459]
  lolD_2 (NCTC12972_00549): Lipoprotein-releasing system ATP-binding protein LolD [K09810; EC 7.6.2.-]
  lolD_5 (NCTC12972_01667): Lipoprotein-releasing system ATP-binding protein LolD [K09810; EC 7.6.2.-]
  ftsX (NCTC12972_00486): Cell division protein FtsX [K09811]
  ftsE (NCTC12972_00485): Cell division ATP-binding protein FtsE [K09812]
  irtA_2 (NCTC12972_00283): Iron import ATP-binding/permease protein IrtA [K14698; EC 7.-.-.-]
  irtA_3 (NCTC12972_01206): Iron import ATP-binding/permease protein IrtA [K14698; EC 7.-.-.-]
  irtA_1 (NCTC12972_00282): Iron import ATP-binding/permease protein IrtA [K14699; EC 7.-.-.-]
  irtB (NCTC12972_01205): Iron import ATP-binding/permease protein IrtB [K14699; EC 7.-.-.-]
  NCTC12972_00989: Putative multidrug export ATP-binding/permease protein SAV1866 [K18887]
  yheH_1 (NCTC12972_00988): Probable multidrug resistance ABC transporter ATP-binding/permease protein YheH [K18888]
  yheH_2 (NCTC12972_01103): Probable multidrug resistance ABC transporter ATP-binding/permease protein YheH [K16012]
  cydD (NCTC12972_01102): ATP-binding/permease protein CydD [K16013]
